EMBL GEMs Rhodococcus corynebacterioides NBRC 14404: Pentose phosphate pathway
Organism: Rhodococcus corynebacterioides NBRC 14404
11 reactions and 9 genes.
The model file names no subsystems; reactions are grouped by the subsystem or pathway that their identifiers have in BiGG, VMH, KEGG or MetaCyc, so a group may be only a fragment of its pathway.

reaction | equation | compartment | EC | gene rule | PMID
EDA: 2-dehydro-3-deoxy-phosphogluconate aldolase | 2-Dehydro-3-deoxy-D-gluconate 6-phosphate → Glyceraldehyde 3-phosphate + Pyruvate | cytosol | 4.1.2.55 | RC2_RS17310 [WP_068151236_1] | -
TALA: Transaldolase | Glyceraldehyde 3-phosphate + Sedoheptulose 7-phosphate ⇌ D-Erythrose 4-phosphate + D-Fructose 6-phosphate | cytosol | 2.2.1.2 | tal [WP_068153343_1] | -
TKT2: Transketolase | D-Erythrose 4-phosphate + D-Xylulose 5-phosphate ⇌ D-Fructose 6-phosphate + Glyceraldehyde 3-phosphate | cytosol | 2.2.1.1 | tkt [WP_072681518_1] | -
TKT1: Transketolase | Alpha-D-Ribose 5-phosphate + D-Xylulose 5-phosphate ⇌ Glyceraldehyde 3-phosphate + Sedoheptulose 7-phosphate | cytosol | 2.2.1.1 | tkt [WP_072681518_1] | -
G6PDH2r: Glucose 6-phosphate dehydrogenase | D-Glucose 6-phosphate + NADP+ ⇌ 6-phospho-D-glucono-1,5-lactone + H+ + NADPH | cytosol | 1.1.1.49 | RC2_RS07805 [WP_068145746_1] or zwf [WP_068147386_1] or zwf [WP_068153345_1] | -
PGL: 6-phosphogluconolactonase | 6-phospho-D-glucono-1,5-lactone + H2O → 6-Phospho-D-gluconate + H+ | cytosol | 3.1.1.31 | pgl [WP_072681514_1] | -
GND: Phosphogluconate dehydrogenase | 6-Phospho-D-gluconate + NADP+ → CO2 + NADPH + D-Ribulose 5-phosphate | cytosol | 1.1.1.44 | gnd [WP_068147823_1] or gnd [WP_068152924_1] | -
RPE: Ribulose 5-phosphate 3-epimerase | D-Ribulose 5-phosphate ⇌ D-Xylulose 5-phosphate | cytosol | 5.1.3.1 | rpe [WP_068153541_1] | -
RPI: Ribose-5-phosphate isomerase | Alpha-D-Ribose 5-phosphate ⇌ D-Ribulose 5-phosphate | cytosol | 5.3.1.6 | RC2_RS11820 [WP_068100075_1] | -
G6PI: Glucose 6 phosphate isomerase | D-Glucose 6-phosphate ⇌ Beta D glucose 6 phosphate | cytosol | 5.3.1.9 | - | -
G6PBDH: Beta-D-Glucose-6-phosphate NADP+ 1-oxoreductase | NADP+ + Beta D glucose 6 phosphate → 6-phospho-D-glucono-1,5-lactone + H+ + NADPH | cytosol | 1.1.1.49 | zwf [WP_068147386_1] | -